ITGA3
Organism: Homo sapiens

Predicted complexes listed under this subunit:
- ITGB5, ITGA3, FHL2 [CFinder, Compleat]